Organism: Enterobacter cloacae subsp. cloacae ATCC 13047. Proteins placed by automatic annotation (unreviewed entries).

Sub-pathway: 1-deoxy-D-xylulose 5-phosphate from D-glyceraldehyde 3-phosphate and pyruvate
Step 1 of 1: 1-deoxy-D-xylulose-5-phosphate synthase (EC 2.2.1.7). Genes: dxs (ECL_01177, A0A0H3CJJ5)
  D-glyceraldehyde 3-phosphate + pyruvate + H(+) = 1-deoxy-D-xylulose 5-phosphate + CO2 [RHEA:12605]

Pathway: 1-deoxy-D-xylulose 5-phosphate biosynthesis (metabolic intermediate biosynthesis) in Enterobacter cloacae subsp. cloacae ATCC 13047.
